Vesicle trafficking > post-Golgi trafficking > clathrin coated vesicle (CCV) machinery > AP-1 trans-Golgi network cargo adaptor complex > medium subunit mu (AP1M)
Lonicera japonica, MapMan bin assignment (PLAZA 5.0)

Identifier: 22.3.1.2.3
Parent bin: Vesicle trafficking > post-Golgi trafficking > clathrin coated vesicle (CCV) machinery > AP-1 trans-Golgi network cargo adaptor complex

Genes assigned to this bin (4):
Lj9A444T107, Lj3C1057G15, Lj5A128T66, Lj6A811G78
